Pathway: Cysteine and methionine metabolism - Corynebacterium belfantii
KEGG pathway cbel00270
Organism: Corynebacterium belfantii (Prokaryotes > Bacteria > Actinomycetota > Corynebacterium)
The steps and any description are KEGG's general ones. This genome's genes are matched to them by orthology.
Class: Metabolism > Amino acid metabolism

[Methionine biosynthesis, aspartate => homoserine => methionine (module M00017, complete in this genome)]
(1) L-Aspartate => 4-Phospho-L-aspartate. ATP + L-Aspartate <=> ADP + 4-Phospho-L-aspartate (R00480, EC 2.7.2.4). Catalysed by aspartate kinase: ABMV07_01280.
(2) 4-Phospho-L-aspartate => L-Aspartate 4-semialdehyde. L-Aspartate 4-semialdehyde + Orthophosphate + NADP+ <=> 4-Phospho-L-aspartate + NADPH + H+ (R02291, EC 1.2.1.11). Catalysed by aspartate-semialdehyde dehydrogenase: ABMV07_01285.
(3) L-Aspartate 4-semialdehyde <=> L-Homoserine. L-Homoserine + NAD+ <=> L-Aspartate 4-semialdehyde + NADH + H+ (R01773, EC 1.1.1.3). Catalysed by homoserine dehydrogenase: ABMV07_05680. Alternatively: L-Homoserine + NADP+ <=> L-Aspartate 4-semialdehyde + NADPH + H+ (R01775, EC 1.1.1.3). Catalysed by homoserine dehydrogenase: ABMV07_05680.
(4) L-Homoserine <=> O-Succinyl-L-homoserine. Succinyl-CoA + L-Homoserine <=> CoA + O-Succinyl-L-homoserine (R01777, EC 2.3.1.46). Catalysed by homoserine O-acetyltransferase/O-succinyltransferase: ABMV07_03150.
(5) O-Succinyl-L-homoserine => L-Cystathionine. O-Succinyl-L-homoserine + L-Cysteine <=> L-Cystathionine + Succinate (R03260, EC 2.5.1.48). Catalysed by cystathionine gamma-synthase: ABMV07_10345.
(6) From the product of step 3: L-Homoserine => O-Phospho-L-homoserine. ATP + L-Homoserine <=> ADP + O-Phospho-L-homoserine (R01771, EC 2.7.1.39). Catalysed by homoserine kinase: thrB (ABMV07_05685).
(7) O-Phospho-L-homoserine => L-Cystathionine. Reaction R13363. No gene is listed for this step.
(8) L-Cystathionine => L-Homocysteine. L-Cystathionine + H2O <=> L-Homocysteine + Ammonia + Pyruvate (R01286, EC 4.4.1.13). Catalysed by cysteine-S-conjugate beta-lyase: ABMV07_09655.
(9) L-Homocysteine => L-Methionine. 5-Methyltetrahydrofolate + L-Homocysteine <=> Tetrahydrofolate + L-Methionine (R00946, EC 2.1.1.13). Catalysed by 5-methyltetrahydrofolate--homocysteine methyltransferase: metH (ABMV07_07040).

[Cysteine biosynthesis, serine => cysteine (module M00021, complete in this genome)]
(1) L-Serine <=> O-Acetyl-L-serine. L-Serine + Acetyl-CoA <=> O-Acetyl-L-serine + CoA (R00586, EC 2.3.1.30). Catalysed by serine O-acetyltransferase: epsC (ABMV07_10850).
(2) O-Acetyl-L-serine + Hydrogen sulfide => L-Cysteine. O-Acetyl-L-serine + Hydrogen sulfide <=> L-Cysteine + Acetate (R00897, EC 2.5.1.47). Catalysed by cysteine synthase: cysK (ABMV07_10845).

[Methionine degradation (module M00035, partly present)]
(1) L-Methionine => S-Adenosyl-L-methionine. Orthophosphate + Diphosphate + S-Adenosyl-L-methionine <=> ATP + L-Methionine + H2O (R00177, EC 2.5.1.6). Catalysed by S-adenosylmethionine synthetase: metK (ABMV07_07400).
(2) S-Adenosyl-L-methionine => S-Adenosyl-L-homocysteine. Reaction R04858. No gene is listed for this step.
(3) S-Adenosyl-L-homocysteine => L-Homocysteine. S-Adenosyl-L-homocysteine + H2O <=> Adenosine + L-Homocysteine (R00192, EC 3.13.2.1). Catalysed by adenosylhomocysteinase: ahcY (ABMV07_03500).
(4) L-Serine + L-Homocysteine => L-Cystathionine. Reaction R01290. No gene is listed for this step.

[Further reactions]
- 5'-Methylthioadenosine => 5-Methylthio-D-ribose. 5'-Methylthioadenosine + H2O <=> Adenine + 5-Methylthio-D-ribose (R01401, EC 3.2.2.9). Catalysed by adenosylhomocysteine nucleosidase: ABMV07_12140.
- 5'-Methylthioadenosine => S-Methyl-5-thio-D-ribose 1-phosphate. 5'-Methylthioadenosine + Orthophosphate <=> Adenine + S-Methyl-5-thio-D-ribose 1-phosphate (R01402, EC 2.4.2.28). Catalysed by purine-nucleoside/S-methyl-5'-thioadenosine phosphorylase / adenosine deaminase: pgeF (ABMV07_08930).
- S-Adenosyl-L-homocysteine => S-Ribosyl-L-homocysteine. S-Adenosyl-L-homocysteine + H2O <=> S-Ribosyl-L-homocysteine + Adenine (R00194, EC 3.2.2.9). Catalysed by adenosylhomocysteine nucleosidase: ABMV07_12140.
- Methanethiol => L-Methionine. O-Acetyl-L-homoserine + Methanethiol <=> L-Methionine + Acetate (R00651, EC 2.5.1.49). Catalysed by O-acetylhomoserine (thiol)-lyase: ABMV07_03190.
- L-Homoserine => O-Acetyl-L-homoserine. Acetyl-CoA + L-Homoserine <=> CoA + O-Acetyl-L-homoserine (R01776, EC 2.3.1.31). Catalysed by homoserine O-acetyltransferase/O-succinyltransferase: ABMV07_03150.
- O-Acetyl-L-homoserine => L-Homocysteine. O-Acetyl-L-homoserine + Hydrogen sulfide <=> L-Homocysteine + Acetate (R01287, EC 2.5.1.49). Catalysed by O-acetylhomoserine (thiol)-lyase: ABMV07_03190.
- O-Acetyl-L-homoserine => L-Homocysteine. O-Acetyl-L-homoserine + Thiosulfate + Thioredoxin + H+ <=> L-Homocysteine + Sulfite + Thioredoxin disulfide + Acetate (R02026). Catalysed by cystathionine gamma-synthase: ABMV07_10345; O-acetylhomoserine (thiol)-lyase: ABMV07_03190.
- O-Acetyl-L-homoserine => L-Cystathionine. O-Acetyl-L-homoserine + L-Cysteine <=> L-Cystathionine + Acetate (R03217, EC 2.5.1.48). Catalysed by cystathionine gamma-synthase: ABMV07_10345.
- O-Succinyl-L-homoserine => 2-Oxobutanoate. O-Succinyl-L-homoserine + H2O <=> 2-Oxobutanoate + Succinate + Ammonia (R00999, EC 2.5.1.48). Catalysed by cystathionine gamma-synthase: ABMV07_10345.
- 2-Oxobutanoate <=> (S)-2-Aminobutanoate. (S)-2-Aminobutanoate + 2-Oxoglutarate <=> 2-Oxobutanoate + L-Glutamate (R10991, EC 2.6.1.42). Catalysed by branched-chain amino acid aminotransferase: ABMV07_09140.
- O-Succinyl-L-homoserine => L-Homocysteine. O-Succinyl-L-homoserine + Hydrogen sulfide <=> L-Homocysteine + Succinate (R01288, EC 2.5.1.48). Catalysed by cystathionine gamma-synthase: ABMV07_10345.
- L-Cysteine <=> Pyruvate. L-Cysteine + H2O <=> Hydrogen sulfide + Pyruvate + Ammonia (R00782, EC 4.4.1.13). Catalysed by cysteine-S-conjugate beta-lyase: ABMV07_09655.
- Mercaptopyruvate => 3-Mercaptolactate. 3-Mercaptolactate + NAD+ <=> Mercaptopyruvate + NADH + H+ (R03104, EC 1.1.1.27). Catalysed by L-lactate dehydrogenase: ABMV07_02090, ABMV07_12915.
- Mercaptopyruvate => Pyruvate. Mercaptopyruvate + Thioredoxin <=> Hydrogen sulfide + Pyruvate + Thioredoxin disulfide (R03105, EC 2.8.1.2). Catalysed by thiosulfate/3-mercaptopyruvate sulfurtransferase: ABMV07_03290, ABMV07_11920.
- L-Cystine => Thiocysteine. L-Cystine + H2O <=> Pyruvate + Ammonia + Thiocysteine (R02408, EC 4.4.1.13). Catalysed by cysteine-S-conjugate beta-lyase: ABMV07_09655.
- L-Serine => Dehydroalanine. L-Serine <=> Dehydroalanine + H2O (R00590, EC 4.3.1.17). Catalysed by L-serine dehydratase: ABMV07_02430, ABMV07_07580.
- O-Phospho-L-serine <=> 3-Phosphonooxypyruvate. O-Phospho-L-serine + 2-Oxoglutarate <=> 3-Phosphonooxypyruvate + L-Glutamate (R04173, EC 2.6.1.52). Catalysed by phosphoserine aminotransferase: serC (ABMV07_04535).
- 3-Phosphonooxypyruvate <=> 3-Phospho-D-glycerate. 3-Phospho-D-glycerate + NAD+ <=> 3-Phosphonooxypyruvate + NADH + H+ (R01513, EC 1.1.1.95). Catalysed by D-3-phosphoglycerate dehydrogenase / 2-oxoglutarate reductase: serA (ABMV07_06125).
- O-Phospho-L-serine => L-Cysteine. O-Phospho-L-serine + Hydrogen sulfide <=> L-Cysteine + Orthophosphate (R07274, EC 2.5.1.47). Catalysed by cysteine synthase: cysK.
- (2R)-3-Sulfolactate <=> 3-Sulfopyruvate. (2R)-3-Sulfolactate + NAD+ <=> 3-Sulfopyruvate + NADH + H+ (R07136, EC 1.1.1.37). Catalysed by malate dehydrogenase: ABMV07_10275.

[Modules complete in this genome]
- Cysteine biosynthesis, serine => cysteine (M00021)
- Methionine biosynthesis, aspartate => homoserine => methionine (M00017)
